Organism: Loxia curvirostra. Proteins placed by automatic annotation (unreviewed entries).

Other members. Genes: Th_1 (LOXCUR_R14498, A0A7K7J6Y4)

Pathway: dopamine biosynthesis (catecholamine biosynthesis) in Loxia curvirostra.
